MapMan bin: Protein homeostasis > ubiquitin-proteasome system > 26S proteasome > 19S regulatory particle > non-ATPase components > regulatory component RPN5
Species: Zoysia japonica ssp. nagirizaki
Database: MapMan bin assignment (PLAZA 5.0)
Identifier: 19.2.5.2.2.4
Parent bin: Protein homeostasis > ubiquitin-proteasome system > 26S proteasome > 19S regulatory particle > non-ATPase components

Genes assigned to this bin (1):
- Zjn_sc00013.1.g10150.1.sm.mkhc
